Clusters of the STRING functional association network
Organism: Pseudoalteromonas lipolytica

Mixed, incl. Valine, leucine and isoleucine degradation, and acyl-CoA dehydrogenase activity: acsA, KPM84807.1, fadE, KPM84929.1, prpE, KPM84371.1, KPM84372.1, KPM83505.1, ackA, fadJ, fadI, KPM82857.1, KPM82595.1, KPM82596.1, KPM82597.1, KPM82598.1, KPM82599.1, KPM82600.1, KPM82601.1, KPM82602.1, KPM82603.1, KPM82604.1, KPM82605.1, KPM82606.1, KPM82614.1, KPM82702.1, KPM82703.1, KPM82704.1, KPM82705.1, KPM81785.1, KPM80788.1, fadB, fadA
Valine, leucine and isoleucine degradation, and acyl-CoA dehydrogenase activity: acsA, KPM84807.1, fadE, KPM84929.1, prpE, KPM83505.1, ackA, fadJ, fadI, KPM82857.1, KPM82595.1, KPM82596.1, KPM82597.1, KPM82598.1, KPM82599.1, KPM82600.1, KPM82601.1, KPM82602.1, KPM82603.1, KPM82604.1, KPM82605.1, KPM82606.1, KPM82614.1, KPM81785.1, KPM80788.1, fadB, fadA
Valine, leucine and isoleucine degradation, and acyl-CoA dehydrogenase activity: KPM84807.1, fadE, KPM84929.1, fadJ, fadI, KPM82857.1, KPM82595.1, KPM82596.1, KPM82597.1, KPM82598.1, KPM82599.1, KPM82600.1, KPM82601.1, KPM82602.1, KPM82603.1, KPM82604.1, KPM82605.1, KPM82606.1, KPM81785.1, KPM80788.1, fadB, fadA
Lipid oxidation, and Enoyl-CoA hydratase/isomerase: KPM84807.1, fadE, KPM84929.1, fadJ, fadI, KPM82857.1, KPM82601.1, KPM82602.1, KPM82603.1, KPM82604.1, KPM82605.1, KPM82606.1, KPM81785.1, KPM80788.1, fadB, fadA
Lipid oxidation, and Enoyl-CoA hydratase/isomerase: KPM84807.1, fadE, KPM84929.1, fadJ, fadI, KPM82857.1, KPM82601.1, KPM81785.1, KPM80788.1, fadB, fadA
Lipid oxidation: fadE, fadJ, KPM82601.1, KPM80788.1, fadB, fadA
Structural constituent of ribosome: rplU, rpmA, rpsU, rplY, rplS, rpsP, rpsT, rpsJ, rplC, rplD, rplW, rplB, rpsS, rplV, rplP, rpmC, rpsB, rpsO, rplM, rpsI, rpmB, rpmG, rpsF, rpsR, rplI, rplQ, rpsD, rpsK, rpsM, rplO, rpmD, rpsE, rplR, rplF, rpsH, rpsN, rplE, rplX, rplN, rpmF, rpmH, rplK, rplA, rplJ, rplL, KPM77291.1, rplT, rpmI
Valine catabolic process, and Enoyl-CoA hydratase, C-terminal: KPM82602.1, KPM82603.1, KPM82604.1, KPM82605.1, KPM82606.1
methylcrotonoyl-CoA carboxylase complex, and Enoyl-CoA hydratase, C-terminal: KPM82595.1, KPM82596.1, KPM82597.1, KPM82598.1, KPM82599.1
Structural constituent of ribosome: rplU, rpmA, rplS, rpsP, rpsJ, rplC, rplD, rplW, rplB, rpsS, rplV, rplP, rpmC, rpsB, rpsO, rplM, rpsI, rpmB, rpmG, rpsF, rpsR, rplI, rplQ, rpsD, rpsK, rpsM, rplO, rpmD, rpsE, rplR, rplF, rpsH, rpsN, rplE, rplX, rplN, rplK, rplA, rplJ, rplL, KPM77291.1, rplT, rpmI
acetyl-CoA biosynthetic process: acsA, prpE, KPM83505.1, ackA, KPM82614.1
Structural constituent of ribosome: rplU, rpmA, rplS, rpsP, rpsJ, rplC, rplD, rplW, rplB, rpsS, rplV, rplP, rpmC, rpsB, rpsO, rplM, rpsI, rplQ, rpsD, rpsK, rpsM, rplO, rpmD, rpsE, rplR, rplF, rpsH, rpsN, rplE, rplX, rplN, rplK, rplA, rplJ, rplL, KPM77291.1
Coenzyme A transferase: KPM84067.1, KPM84068.1, KPM84069.1, KPM82593.1, KPM82594.1
Structural constituent of ribosome: rpsP, rpsJ, rplC, rplD, rplW, rplB, rpsS, rplV, rplP, rpmC, rpsB, rpsO, rplM, rpsI, rplQ, rpsD, rpsK, rpsM, rplO, rpmD, rpsE, rplR, rplF, rpsH, rpsN, rplE, rplX, rplN, KPM77291.1
Pentose phosphate pathway, and Glycolysis / Gluconeogenesis: fbp, KPM85374.1, gapA, pgk, KPM85413.1, KPM85508.1, gapA-2, KPM84686.1, edd, glk, nagB, KPM84817.1, KPM84818.1, KPM84853.1, prs, pdxB, tpiA, glmM, KPM85081.1, KPM85109.1, pfkA, glmS, KPM84011.1, tal, KPM84017.1, KPM84039.1, KPM83835.1, KPM83836.1, KPM83837.1, KPM83838.1, KPM83839.1, KPM83840.1, KPM83883.1, KPM83440.1, KPM83503.1, KPM82865.1, pgl, zwf, pgi, KPM82719.1, KPM82733.1, KPM82735.1, fbp-2, KPM82456.1, KPM82457.1, KPM82458.1, KPM81714.1, rpiA, eno, glmU, KPM74576.1
Pentose phosphate pathway, and Glycolysis / Gluconeogenesis: fbp, KPM85374.1, gapA, pgk, KPM85413.1, KPM85508.1, gapA-2, KPM84686.1, edd, glk, KPM84853.1, prs, pdxB, tpiA, KPM85081.1, KPM85109.1, pfkA, KPM84011.1, tal, KPM84017.1, KPM84039.1, KPM83883.1, KPM83440.1, KPM83503.1, KPM82865.1, pgl, zwf, pgi, KPM82719.1, KPM82733.1, KPM82735.1, fbp-2, KPM82456.1, KPM82457.1, KPM82458.1, KPM81714.1, rpiA, eno
Pentose phosphate pathway, and Glycolysis: fbp, KPM85374.1, pgk, KPM85413.1, KPM85508.1, gapA-2, KPM84686.1, edd, glk, prs, tpiA, pfkA, KPM84011.1, tal, KPM84039.1, KPM83883.1, KPM83440.1, KPM83503.1, pgl, zwf, pgi, KPM82719.1, KPM82733.1, KPM82735.1, fbp-2, KPM82456.1, KPM82457.1, KPM82458.1, KPM81714.1, rpiA, eno
Pentose phosphate pathway, and Glycolysis: fbp, KPM85374.1, pgk, KPM85413.1, gapA-2, prs, tpiA, pfkA, KPM84011.1, tal, KPM83883.1, KPM83440.1, pgl, zwf, pgi, KPM82733.1, KPM82735.1, fbp-2, KPM82456.1, KPM81714.1, rpiA, eno
Structural constituent of ribosome: rpsJ, rplC, rplD, rplW, rplB, rpsS, rplV, rplP, rpmC, rplM, rplQ, rpsD, rpsK, rpsM, rplO, rpmD, rplR, rplF, rpsH, rplE, rplX, rplN
Glycolysis, and Sugar-phosphatase activity: fbp, KPM85374.1, pgk, KPM85413.1, gapA-2, tpiA, pfkA, KPM83440.1, pgi, KPM82735.1, fbp-2, KPM82456.1, KPM81714.1, eno
Glyceraldehyde 3-phosphate dehydrogenase, active site, and Glycolysis: pgk, KPM85413.1, gapA-2, tpiA, KPM83440.1
Sugar-phosphatase activity, and Glycolysis: fbp, pfkA, pgi, fbp-2, KPM82456.1
Mixed, incl. Large ribosomal subunit, and KOW (Kyprides, Ouzounis, Woese) motif.: rplO, rpmD, rplR, rplF, rpsH, rplE, rplX, rplN
NADPH regeneration: prs, KPM84011.1, tal, KPM83883.1, rpiA
KDPG/KHG aldolase, and Dehydratase family: KPM85508.1, KPM84686.1, edd, KPM82457.1, KPM82458.1
ROK family, and Galactose mutarotase-like domain superfamily: KPM84853.1, KPM85081.1, KPM85109.1, KPM84017.1, KPM82865.1
Mixed, incl. N-acetylglucosamine metabolic process, and GlmS/FrlB, SIS domain 2: nagB, KPM84817.1, KPM84818.1, glmM, glmS, KPM83835.1, KPM83836.1, KPM83837.1, KPM83838.1, KPM83839.1, KPM83840.1, glmU, KPM74576.1
Mixed, incl. GlmS/FrlB, SIS domain 2, and N-acetylglucosamine metabolic process: nagB, KPM84817.1, KPM84818.1, glmM, glmS, glmU, KPM74576.1
N-acetylglucosamine metabolic process, and GMC oxidoreductase: KPM83835.1, KPM83836.1, KPM83837.1, KPM83838.1, KPM83839.1, KPM83840.1
Mixed, incl. Phenylalanine, tyrosine and tryptophan biosynthesis, and Histidine biosynthesis: metK, KPM85462.1, cysE, KPM85483.1, aroA, serC, KPM84858.1, KPM84860.1, tyrA, KPM84354.1, hisI, hisF, hisA, hisH, hisB, KPM84360.1, hisD, hisG, KPM84363.1, KPM84160.1, aroQ, KPM83667.1, thrB, thrA, aroB, aroK, KPM83895.1, KPM83896.1, trpA, trpB, trpF, trpD, KPM83463.1, KPM83464.1, KPM83235.1, cysS, aroC, KPM83332.1, KPM82887.1, KPM83034.1, KPM82752.1, KPM81720.1, metAS, KPM81760.1, KPM81761.1, aroE
Phenylalanine, tyrosine and tryptophan biosynthesis, and Histidine biosynthesis: aroA, KPM84858.1, tyrA, KPM84354.1, hisI, hisF, hisA, hisH, hisB, KPM84360.1, hisD, hisG, KPM84363.1, KPM84160.1, aroQ, aroB, aroK, trpA, trpB, trpF, trpD, KPM83463.1, KPM83464.1, aroC, KPM83332.1, KPM82887.1, aroE
Aromatic amino acid biosynthesis, and Anthranilate synthase/para-aminobenzoate synthase like domain: aroA, KPM84858.1, tyrA, KPM84160.1, aroQ, aroB, aroK, trpA, trpB, trpF, trpD, KPM83463.1, KPM83464.1, aroC, KPM83332.1, aroE
Chorismate metabolic process: aroA, tyrA, aroQ, aroB, aroK, aroC, KPM83332.1, aroE
Tryptophan biosynthesis: KPM84160.1, trpA, trpB, trpD, KPM83464.1
Histidine biosynthesis: KPM84354.1, hisI, hisF, hisA, hisH, hisB, KPM84360.1, hisD, hisG, KPM84363.1
Histidine biosynthesis: hisI, hisB, KPM84360.1, hisD, hisG
Cysteine and methionine metabolism, and GHMP kinases C terminal: metK, KPM85462.1, cysE, KPM85483.1, serC, KPM84860.1, KPM83667.1, thrB, thrA, KPM83895.1, KPM83896.1, KPM83235.1, cysS, KPM83034.1, KPM82752.1, KPM81720.1, metAS, KPM81760.1, KPM81761.1
L-serine metabolic process, and Homoserine dehydrogenase: cysE, KPM85483.1, serC, KPM84860.1, KPM83667.1, thrB, thrA, KPM83895.1, cysS, KPM82752.1, KPM81720.1
Mixed, incl. Homoserine dehydrogenase, and GHMP kinases C terminal: KPM85483.1, KPM84860.1, KPM83667.1, thrB, thrA, KPM83895.1
Mixed, incl. Methionine synthase activity, and UROD/MetE-like superfamily: metK, KPM85462.1, KPM83235.1, KPM83034.1, KPM81760.1, KPM81761.1
